Thiamine diphosphate biosynthesis in Nitrosopumilus ureiphilus

Class: Cofactor biosynthesis. Proteins placed by automatic annotation (unreviewed entries).

Sub-pathway: thiamine diphosphate from thiamine phosphate
Step 1 of 1: thiamine-phosphate kinase (EC 2.7.4.16). Genes: thiL (C5F50_10835, A0A7D5M8Z3)
  thiamine phosphate + ATP = thiamine diphosphate + ADP [RHEA:15913]

Not placed at a step:
Member: sulfide-dependent adenosine diphosphate thiazole synthase (EC 2.4.2.59). Genes: thi4 (C5F50_04895, A0A7D5R2W4)
  hydrogen sulfide + glycine + NAD(+) = ADP-5-ethyl-4-methylthiazole-2-carboxylate + nicotinamide + 3 H2O + H(+) [RHEA:55704]
